MapMan bin: Protein homeostasis > protein quality control > plastidial Hsp70 chaperone system > co-chaperone (Hsp40)
Species: Daucus carota
Database: MapMan bin assignment (PLAZA 5.0)
Identifier: 19.1.4.2
Parent bin: Protein homeostasis > protein quality control > plastidial Hsp70 chaperone system

Genes assigned to this bin (5):
DCAR_001781, DCAR_016675, DCAR_021865, DCAR_025519, DCAR_029205
